MapMan bin: Chromatin organisation > nucleosome remodeling > ETL1 chromatin remodeling complex > ATPase component Etl1
Species: Solanum lycopersicum
Database: MapMan bin assignment (MapMan store resource 539)
Identifier: 12.4.6.1
Parent bin: Chromatin organisation > nucleosome remodeling > ETL1 chromatin remodeling complex

Genes assigned to this bin (1):
- LOC101264569 (protein CHROMATIN REMODELING 19)
